One subsystem of 698961.3 (emmamglass/Gardnerella_Pangenome), a genome-scale metabolic model of Gardnerella bretellae: 8 reactions and 6 genes.
The model file names no subsystems; reactions are grouped by the subsystem or pathway that their identifiers have in BiGG, VMH, KEGG or MetaCyc, so a group may be only a fragment of its pathway.
Gene identifiers with a prefix, such as gva:HMPREF0424_1333, appear to be sequence matches in KEGG and can belong to other species.

1. (R)-Pantoate:NADP+ 2-oxidoreductase, EC 1.1.1.169
   Pantoate + NADP <-> 2-Dehydropantoate + NADPH + H+  (cytosol)
   Genes: gva:HMPREF0424_1333

2. Acetolactate Synthase, EC 2.2.1.6
   2 Pyruvate + H+ -> ALCTT + CO2  (cytosol)
   Genes: gva:HMPREF0424_1043

3. CoA:apo-[acyl-carrier-protein] pantetheinephosphotransferase, EC 2.7.8.-, 2.7.8.7
   apo-ACP + CoA <-> Adenosine 3-5-bisphosphate + ACP  (cytosol)
   Genes: gva:HMPREF0424_1194

4. ATP:pantothenate 4'-phosphotransferase, EC 2.7.1.33, 2.7.1.34
   Pantetheine + ATP <-> Phosphopantetheine + ADP + H+  (cytosol)
   Genes: gva:HMPREF0424_1063

5. Pantetheine-Phosphate Adenylyltransferase, EC 2.7.7.3
   Phosphopantetheine + ATP -> Dephospho-CoA + PPi  (cytosol)
   Genes: gva:HMPREF0424_0332

6. Dephospho-Coa Kinase, EC 2.7.1.24
   ATP + Dephospho-CoA -> ADP + CoA + H+  (cytosol)
   Genes: gva:HMPREF0424_0605

7. ATP:pantothenate 4'-phosphotransferase, EC 2.7.1.33
   PAN + ATP <-> 4-phosphopantothenate + ADP + H+  (cytosol)
   Genes: gva:HMPREF0424_1063

8. ATP:pantothenate 4'-phosphotransferase, EC 2.7.1.33
   N-Pantothenoylcysteine + ATP <-> (R)-4'-Phosphopantothenoyl-L-cysteine + ADP + H+  (cytosol)
   Genes: gva:HMPREF0424_1063

Subsystem: Pantothenate and CoA biosynthesis